A KEGG organism pathway
Organism: Iocasia frigidifontis (Prokaryotes > Bacteria > Clostridia > Iocasia)
Genes are placed on KEGG's reference pathway by orthology. The organism may not use every step.

## Reactions
Digalactosylceramide => Galactosylceramide. Digalactosylceramide + H2O <=> Galactosylceramide + D-Galactose (R04019, EC 3.2.1.22). Catalysed by alpha-galactosidase: GM661_03045.
Lactosylceramide => Glucosylceramide. Lactosylceramide + H2O <=> Glucosylceramide + D-Galactose (R03355, EC 3.2.1.23). Catalysed by beta-galactosidase: GM661_13610.
alpha-D-Galactosyl-(1->4)-beta-D-galactosyl-(1->4)-beta-D-glucosyl-(1<->1)-ceramide => Lactosylceramide. alpha-D-Galactosyl-(1->4)-beta-D-galactosyl-(1->4)-beta-D-glucosyl-(1<->1)-ceramide + H2O <=> D-Galactose + Lactosylceramide (R03618, EC 3.2.1.22). Catalysed by alpha-galactosidase: GM661_03045.

The pathway described above: Sphingolipid metabolism - Iocasia frigidifontis
KEGG pathway ifn00600
Class: Metabolism > Lipid metabolism
